Organism: Sphaerotilus sulfidivorans D-507, genome GCF_008329925.1 (Betaproteobacteria); 7 of 8 orthologous groups of one pathway present.

- UbiE, Ubiquinone/menaquinone biosynthesis C-methylase UbiE/MenG (COG2226): EWH46_RS00295 (WP_037481606.1, 194 aa), EWH46_RS01025 (WP_149502270.1, 249 aa), EWH46_RS02400 (WP_149502497.1, 243 aa), EWH46_RS06660 (WP_149503223.1, 259 aa), EWH46_RS08790 (WP_244954484.1, 277 aa), EWH46_RS12050 (WP_037477993.1, 162 aa), EWH46_RS19505 (WP_244954585.1, 227 aa)
- CypX, Cytochrome P450 (COG2124; EC 1.14.14.46): EWH46_RS11610 (WP_149504055.1, 417 aa), EWH46_RS13000 (WP_149504288.1, 465 aa)
  a C2-C8-saturated long-chain fatty acyl-[ACP] + 2 reduced [flavodoxin] + 3 O2 = 6-carboxyhexanoyl-[ACP] + a fatty aldehyde + 2 oxidized [flavodoxin] + 3 H2O + 3 H(+)
- BioF, 7-keto-8-aminopelargonate synthetase (COG0156; EC 2.3.1.47): EWH46_RS11615 (WP_149504056.1, 417 aa)
  6-carboxyhexanoyl-[ACP] + L-alanine + H(+) = (8S)-8-amino-7-oxononanoate + holo-[ACP] + CO2
- BioA, Adenosylmethionine-8-amino-7-oxononanoate aminotransferase (COG0161; EC 2.6.1.62): EWH46_RS00810 (WP_149502206.1, 447 aa), EWH46_RS09510 (WP_149503693.1, 466 aa), EWH46_RS12350 (WP_256365852.1, 470 aa)
  (8S)-8-amino-7-oxononanoate + S-adenosyl-L-methionine = S-adenosyl-4-methylsulfanyl-2-oxobutanoate + (7R,8S)-7,8-diammoniononanoate
- BioD, Dethiobiotin synthetase (COG0132; EC 6.3.3.3): EWH46_RS12345 (WP_244954293.1, 242 aa)
  (7R,8S)-7,8-diammoniononanoate + CO2 + ATP = (4R,5S)-dethiobiotin + ADP + phosphate + 3 H(+)
- BioB, Biotin synthase (COG0502; EC 2.8.1.6): EWH46_RS12340 (WP_149504178.1, 345 aa)
  (4R,5S)-dethiobiotin + (sulfur carrier)-SH + 2 reduced [2Fe-2S]-[ferredoxin] + 2 S-adenosyl-L-methionine = (sulfur carrier)-H + biotin + 2 5'-deoxyadenosine + 2 L-methionine + 2 oxidized [2Fe-2S]-[ferredoxin]
- BirA2, Biotin-protein ligase (COG0340; EC 6.3.4.15): EWH46_RS15855 (WP_149504726.1, 269 aa)
  biotin + L-lysyl-[protein] + ATP = N(6)-biotinyl-L-lysyl-[protein] + AMP + diphosphate + H(+)
Not found in this genome: BioW (COG1424)

Pathway or system: Biotin biosynthesis.
